Pathway: Sesquiterpenoid and triterpenoid biosynthesis - Fusarium venenatum
KEGG pathway fvn00909
Organism: Fusarium venenatum (Eukaryotes > Fungi > Ascomycetes > Sordariomycetes)
Derived from the reference map by orthology, which does not show that the pathway is active here.
Class: Metabolism > Metabolism of terpenoids and polyketides

Sesquiterpenoids (C15 terpenoids) are a group of terpenoids consisting of three isoprene units. They are derive from farnesyl diphosphate (FPP) and can be cyclized to produce various skeletal structures. Sesquiterpenoid biosynthesis begins with the loss of diphosphate from FPP under the action of sesquiterpene synthesis enzymes, generating an allylic cation that is highly susceptible to intramolecular attacks. Cyclization of the farnesyl cation may take place onto either of the remaining double bonds with the result that 6-, 10-, or 11-membered rings may be formed. Many sesquiterpenoids have been isolated from plants, fungi, marine organisms, and Streptomyces species. This map shows a few examples of acyclic and cyclic sesquiterpenoids.

## Reactions
  trans,trans-Farnesyl diphosphate => Presqualene diphosphate. 2 trans,trans-Farnesyl diphosphate <=> Diphosphate + Presqualene diphosphate (R00702, EC 2.5.1.21). Catalysed by farnesyl-diphosphate farnesyltransferase: FVRRES_13378.
  Presqualene diphosphate => Squalene. Presqualene diphosphate + NADPH + H+ <=> Diphosphate + Squalene + NADP+ (R02872, EC 2.5.1.21). Catalysed by farnesyl-diphosphate farnesyltransferase: FVRRES_13378.
  Squalene => (S)-2,3-Epoxysqualene. Squalene + Oxygen + [Reduced NADPH---hemoprotein reductase] <=> (S)-2,3-Epoxysqualene + [Oxidized NADPH---hemoprotein reductase] + H2O (R02874, EC 1.14.14.17). Catalysed by squalene monooxygenase: FVRRES_09831.
  trans,trans-Farnesyl diphosphate => Trichodiene. trans,trans-Farnesyl diphosphate <=> Trichodiene + Diphosphate (R02306, EC 4.2.3.6). Catalysed by trichodiene synthase: FVRRES_06532.
